Vitamin B2 metabolism in Pantoea agglomerans MP2
Subsystem of AGORA2 Pantoea agglomerans MP2, a genome-scale metabolic model of Pantoea agglomerans MP2, version 2.01. It holds 13 reactions and 12 genes.
Reactions are grouped by the subsystem they have in other AGORA2 strains.

- D-ribulose 5-phosphate(2-) → 3,4-dihydroxy-2-butanone 4-phosphate + Formate + H+ in the cytoplasm. 3,4-Dihydroxy-2-butanone-4-phosphate synthase (EC 4.1.99.12), encoded by Pantoea_agglomerans_MP2__.RAST.CDS.2225 and Pantoea_agglomerans_MP2__.RAST.CDS.3433.
- 4-(1-D-Ribitylamino)-5-aminouracil + 3,4-dihydroxy-2-butanone 4-phosphate → 6,7-Dimethyl-8-(1-D-ribityl)lumazine + 2 H2O + phosphate in the cytoplasm. riboflavin synthase (EC 2.5.1.9), encoded by Pantoea_agglomerans_MP2__.RAST.CDS.1073 or Pantoea_agglomerans_MP2__.RAST.CDS.406.
- 2 6,7-Dimethyl-8-(1-D-ribityl)lumazine → 4-(1-D-Ribitylamino)-5-aminouracil + Riboflavin in the cytoplasm. riboflavin synthase (EC 2.5.1.9), encoded by Pantoea_agglomerans_MP2__.RAST.CDS.1869.
- ATP + Riboflavin → ADP + FMN + H+ in the cytoplasm. Riboflavin Kinase (EC 2.7.1.26), encoded by Pantoea_agglomerans_MP2__.RAST.CDS.790 and Pantoea_agglomerans_MP2__.RAST.CDS.790.
- ATP + FMN + H+ → FAD + Diphosphate in the cytoplasm. FMN Adenylyltransferase (EC 2.7.7.2), encoded by Pantoea_agglomerans_MP2__.RAST.CDS.790 and Pantoea_agglomerans_MP2__.RAST.CDS.790.
- FMN + H+ + NADH → Reduced FMN + NAD+ in the cytoplasm. FMN reductase (EC 1.5.1.29), encoded by Pantoea_agglomerans_MP2__.RAST.CDS.1490.
- 4 Fe2+ + 4 H+ + O2 → 4 Fe3+ + 2 H2O in the cytoplasm. Ferroxidase (EC 1.16.3.1), encoded by Pantoea_agglomerans_MP2__.RAST.CDS.1390.
- GTP + 3 H2O → 2,5-Diamino-6-hydroxy-4-(5-phosphoribosylamino)-pyrimidine + Formate + 2 H+ + Diphosphate in the cytoplasm. GTP cyclohydrolase II (EC 3.5.4.25), encoded by Pantoea_agglomerans_MP2__.RAST.CDS.2225.
- 2,5-Diamino-6-hydroxy-4-(5-phosphoribosylamino)-pyrimidine + H2O + H+ → 5-Amino-6-(5-phosphoribosylamino)uracil + Ammonium in the cytoplasm. diaminohydroxyphosphoribosylaminopyrimidine deaminase (EC 3.5.4.26), encoded by Pantoea_agglomerans_MP2__.RAST.CDS.1072 and Pantoea_agglomerans_MP2__.RAST.CDS.1072.
- 5-Amino-6-(5-phosphoribosylamino)uracil + H+ + NADPH → 5-Amino-6-(5-phosphoribitylamino)uracil + NADP+ in the cytoplasm. 5-amino-6-(5-phosphoribosylamino)uracil reductase (EC 1.1.1.193), encoded by Pantoea_agglomerans_MP2__.RAST.CDS.1072.
- 5-Amino-6-(5-phosphoribitylamino)uracil + H2O → 4-(1-D-Ribitylamino)-5-aminouracil + phosphate in the cytoplasm. pyrimidine phosphatase (EC 3.1.3.-), no gene assigned.
- ATP + GTP → AMP + Guanosine 3-diphosphate 5-triphosphate + H+ in the cytoplasm. GTP diphosphokinase (EC 2.7.6.5), encoded by Pantoea_agglomerans_MP2__.RAST.CDS.3232 or Pantoea_agglomerans_MP2__.RAST.CDS.3948.
- H2O + NMN → phosphate + N-Ribosylnicotinamide in the cytoplasm. 5-Nucleotidase (dTMP) (EC 3.1.3.35, 3.1.3.5, 3.1.3.89), encoded by Pantoea_agglomerans_MP2__.RAST.CDS.1143.

Genes: Pantoea_agglomerans_MP2__.RAST.CDS.1072, Pantoea_agglomerans_MP2__.RAST.CDS.2225, Pantoea_agglomerans_MP2__.RAST.CDS.3433, Pantoea_agglomerans_MP2__.RAST.CDS.1390, Pantoea_agglomerans_MP2__.RAST.CDS.790, Pantoea_agglomerans_MP2__.RAST.CDS.1490, Pantoea_agglomerans_MP2__.RAST.CDS.3232, Pantoea_agglomerans_MP2__.RAST.CDS.3948, Pantoea_agglomerans_MP2__.RAST.CDS.1143, Pantoea_agglomerans_MP2__.RAST.CDS.1073, Pantoea_agglomerans_MP2__.RAST.CDS.406, Pantoea_agglomerans_MP2__.RAST.CDS.1869